AGORA2 Sporobacter termitidis DSM 10068: Aminosugar metabolism
Organism: Sporobacter termitidis DSM 10068
8 reactions and 12 genes.

reaction | equation | compartment | EC | gene rule | PMID
AHEXASE3: Hexosaminidase | N,N-diacetylchitobiose + H2O <-> 2 N-acetyl-D-glucosamine | cytosol | 3.2.1.52 | BUB60_RS09150 | -
GF6PTA: Glutamine-Fructose-6-Phosphate Transaminase | D-Fructose 6-phosphate + L-glutamine -> D-Glucosamine 6-phosphate + L-glutamate | cytosol | 2.6.1.16 | BUB60_RS12255 or BUB60_RS01100 | -
UAGDP: UDP-N-Acetylglucosamine Diphosphorylase | N-Acetyl-D-glucosamine 1-phosphate + H+ + UTP -> Diphosphate + UDP-N-acetyl-alpha-D-glucosamine(2-) | cytosol | 2.7.7.23 | (BUB60_RS18680 or BUB60_RS16375) and BUB60_RS18680 | -
UAG2E: UDP-N-acetylglucosamine 2-epimerase | UDP-N-acetyl-alpha-D-glucosamine(2-) <-> UDP-N-acetyl-D-mannosamine | cytosol | 5.1.3.14 | BUB60_RS04445 or BUB60_RS02140 | -
UACMAMAT: beta-1,4-N-acetylmannosaminyltransferase | UDP-N-acetyl-D-mannosamine + Undecaprenyl diphospho N-acetyl-glucosamine <-> N-Acetyl-beta-D-mannosaminyl-1,4-N-acetyl-D- glucosaminyldiphosphoundecaprenol + H+ + UDP | cytosol | 2.4.1.187 | BUB60_RS13195 | -
UAG2EMA: UDP-N-acetyl-D-glucosamine 2-epimerase (Hydrolysis) | H2O + UDP-N-acetyl-alpha-D-glucosamine(2-) <-> N-acetyl-D-mannosamine + H+ + UDP | cytosol | 3.2.1.183, 5.1.3.14, 5.1.3.7 | BUB60_RS02140 or BUB60_RS04445 | -
UAG4E: UDP-N-Acetylglucosamine 4-Epimerase | UDP-N-acetyl-alpha-D-glucosamine(2-) <-> UDP-N-acetyl-D-galactosamine(2-) | cytosol | 5.1.3.7 | BUB60_RS14145 or BUB60_RS00735 | -
UAGCVT_r: UDP-N-acetylglucosamine 1-carboxyvinyltransferase (EC 2.5.1.7) | Phosphoenolpyruvate + UDP-N-acetyl-alpha-D-glucosamine(2-) <-> phosphate + UDP-N-acetyl-3-O-(1-carboxyvinyl)-D-glucosamine | cytosol | 2.5.1.7 | BUB60_RS03000 or BUB60_RS07410 | -

Genes: BUB60_RS09150, BUB60_RS12255, BUB60_RS01100, BUB60_RS13195, BUB60_RS04445, BUB60_RS02140, BUB60_RS14145, BUB60_RS00735, BUB60_RS03000, BUB60_RS07410, BUB60_RS18680, BUB60_RS16375